Target: Cavin4
Organism: Mus musculus (translated from human by orthology)
Identifier: A2AMM0
Protein name: Caveolae-associated protein 4

Regulation collected from pathway and interaction resources:
Ar (Androgen receptor) regulates transcription of Cavin4 [HTRIdb; PMID 20610535]